# Melanogenesis - Strigops habroptila (Kakapo)
KEGG pathway shab04916
Organism: Strigops habroptila (Kakapo) (Eukaryotes > Animals > Birds > Psittaciformes)
Projected from a reference pathway through KEGG orthologs, so not all of it need apply to this organism.
Class: Organismal Systems > Endocrine system

Cutaneous melanin pigment plays a critical role in camouflage, mimicry, social communication, and protection against harmful effects of solar radiation. Melanogenesis is under complex regulatory control by multiple agents. The most important positive regulator of melanogenesis is the MC1 receptor with its ligands melanocortic peptides. MC1R activates the cyclic AMP (cAMP) response-element binding protein (CREB). Increased expression of MITF and its activation by phosphorylation (P) stimulate the transcription of tyrosinase (TYR), tyrosinase-related protein 1 (TYRP1), and dopachrome tautomerase (DCT), which produce melanin. Melanin synthesis takes place within specialized intracellular organelles named melanosomes. Melanin-containing melanosomes then move from the perinuclear region to the dendrite tips and are transferred to keratinocytes by a still not well-characterized mechanism.

## Interactions and regulation (reference wiring, genes placed by orthology)
  Key: -> activation, -| inhibition, => induced expression, =| repressed expression, --- binding, -+- dissociation, ..> indirect effect, -/- lost interaction, ... state change.
  POMC -> MC1R
  MC1R -> GNAS
  GNAS -> ADCY1 group (ADCY1, ADCY2, ADCY3, ADCY5, ADCY6, ADCY7, ADCY8, ADCY9)
  WNT2 group (WNT2, WNT2B, WNT3, WNT3A, WNT4, WNT5B, WNT5A, WNT6, WNT7B, WNT7A, WNT8B, WNT8A, WNT9B, WNT9A, WNT10A, WNT11, WNT16, WNT1, 115601701 [WNT4], 115612776 [WNT11]) -> FZD2 group (FZD2, FZD3, FZD4, FZD8, FZD5, FZD6, FZD1, FZD7, FZD9, FZD10) (phosphorylation)
  FZD2 group -> GNAO1 group (GNAO1, 115618940 [GNAO], 115619152 [GNAQ], 115619403 [GNAQ]) (phosphorylation)
  GNAO1 group -> DVL1/DVL3 (phosphorylation)
  DVL1/DVL3 -| GSK3B
  GSK3B -| CTNNB1 (phosphorylation)
  CTNNB1 -> TCF7 group (TCF7, TCF7L1, TCF7L2, LEF1)
  ASIP -| MC1R
  PRKACB/115603010 [PKA] -> the complex of EP300/CREBBP + CREB1 group (CREB1, CREB3L2, CREB3L3, CREB3L1, CREB3, CREB3L4) (phosphorylation)
  KITLG -> KIT
  KIT -> HRAS/NRAS
  HRAS/NRAS -> RAF1
  RAF1 -> MAP2K1/MAP2K2 (phosphorylation)
  MAP2K1/MAP2K2 -> MAPK1 (phosphorylation)
  EDN1 -> EDNRB/115612709 [EDNRB]
  EDNRB/115612709 [EDNRB] -> GNAI3 group (GNAO1, GNAI3, GNAI2, 115618940 [GNAO], 115605163 [GNAI])
  GNAI3 group -> PLCB2/PLCB4/PLCB1
  PLCB2/PLCB4/PLCB1 is linked to CALML4 group (CALML4, CALM1, CALM2, 115605423 [CALM]) via Calcium cation
  PLCB2/PLCB4/PLCB1 is linked to PRKCA/PRKCB/PRKCG via Diacylglycerol
  CALML4 group -> CAMK2D group (CAMK2D, CAMK2B, CAMK2G, CAMK2A)
  PRKCA/PRKCB/PRKCG ..> PRKACB/115603010 [PKA]
  PRKCB -> TYR (phosphorylation)

## Genes
  POMC (115610053): pro-opiomelanocortin [K05228]
  ASIP (115615072): agouti-signaling protein [K08725]
  MC1R (115619545): melanocyte-stimulating hormone receptor [K04199]
  GNAS (115615081): guanine nucleotide-binding protein G(s) subunit alpha [K04632]
  ADCY1 (115612821): adenylate cyclase type 1 [K08041; EC 4.6.1.1]
  ADCY2 (115614173): adenylate cyclase type 2 isoform X1 [K08042; EC 4.6.1.1]
  ADCY3 (115610050): adenylate cyclase type 3 isoform X1 [K08043; EC 4.6.1.1]
  ADCY5 (115608320): adenylate cyclase type 5 isoform X1 [K08045; EC 4.6.1.1]
  ADCY6 (115618663): adenylate cyclase type 6 [K08046; EC 4.6.1.1]
  ADCY7 (115601291): adenylate cyclase type 7 isoform X1 [K08047; EC 4.6.1.1]
  ADCY8 (115616417): LOW QUALITY PROTEIN: adenylate cyclase type 8 [K08048; EC 4.6.1.1]
  ADCY9 (115607555): adenylate cyclase type 9 isoform X1 [K08049; EC 4.6.1.1]
  PRKACB (115612311): cAMP-dependent protein kinase catalytic subunit beta isoform X1 [K04345; EC 2.7.11.11]
  115603010: cAMP-dependent protein kinase catalytic subunit alpha-like isoform X1 [K04345; EC 2.7.11.11]
  CREB1 (115609152): cyclic AMP-responsive element-binding protein 1 isoform X1 [K05870]
  CREB3L2 (115605935): cyclic AMP-responsive element-binding protein 3-like protein 2 isoform X1 [K09048]
  CREB3L3 (115618166): cyclic AMP-responsive element-binding protein 3-like protein 3 [K09048]
  CREB3L1 (115606880): cyclic AMP-responsive element-binding protein 3-like protein 1 isoform X1 [K09048]
  CREB3 (115619817): cyclic AMP-responsive element-binding protein 3 [K09048]
  CREB3L4 (115602743): cyclic AMP-responsive element-binding protein 3-like protein 4 isoform X1 [K09048]
  EP300 (115605946): histone acetyltransferase p300 isoform X1 [K04498; EC 2.3.1.48]
  CREBBP (115607485): CREB-binding protein isoform X1 [K04498; EC 2.3.1.48]
  WNT1 (115618657): proto-oncogene Wnt-1 [K03209]
  WNT2 (115605158): protein Wnt-2 [K00182]
  WNT2B (115602421): protein Wnt-2b [K00182]
  WNT3 (115617825): proto-oncogene Wnt-3 [K00312]
  WNT3A (115608235): protein Wnt-3a isoform X1 [K00312]
  WNT4 (115617512): protein Wnt-4 [K00408]
  115601701: protein Wnt-4-like [K00408]
  WNT5B (115605456): protein Wnt-5b [K00444]
  WNT5A (115614614): protein Wnt-5a isoform X1 [K00444]
  WNT6 (115608340): protein Wnt-6 [K00445]
  WNT7B (115604999): protein Wnt-7b [K00572]
  WNT7A (115614651): protein Wnt-7a [K00572]
  WNT8B (115607907): protein Wnt-8b [K00714]
  WNT8A (115615877): protein Wnt-8a [K00714]
  WNT9B (115617870): protein Wnt-9b [K01064]
  WNT9A (115615520): protein Wnt-9a [K01064]
  WNT10A (115608410): protein Wnt-10a [K01357]
  115612776: protein Wnt-11b-like isoform X1 [K01384]
  WNT11 (115604345): protein Wnt-11 isoform X1 [K01384]
  WNT16 (115605729): protein Wnt-16 [K01558]
  FZD1 (115616348): frizzled-1 [K02432]
  FZD7 (115608219): frizzled-7 [K02432]
  FZD2 (115617936): frizzled-2 [K02235]
  FZD3 (115609785): frizzled-3 [K02329]
  FZD4 (115604124): frizzled-4 [K02354]
  FZD8 (115613181): frizzled-8 [K02375]
  FZD5 (115609147): frizzled-5 [K02375]
  FZD6 (115615807): frizzled-6 isoform X1 [K02376]
  FZD9 (115602089): frizzled-9 [K02842]
  FZD10 (115614367): frizzled-10 [K02842]
  115618940: guanine nucleotide-binding protein G(o) subunit alpha isoform X1 [K04534]
  GNAO1 (115619628): guanine nucleotide-binding protein G(o) subunit alpha isoform X1 [K04534]
  115619152: LOW QUALITY PROTEIN: guanine nucleotide-binding protein G(q) subunit alpha-like [K04634]
  115619403: guanine nucleotide-binding protein G(q) subunit alpha isoform X1 [K04634]
  DVL1 (115617574): segment polarity protein dishevelled homolog DVL-1 isoform X1 [K02353]
  DVL3 (115612157): segment polarity protein dishevelled homolog DVL-3 isoform X1 [K02353]
  GSK3B (115601531): glycogen synthase kinase-3 beta isoform X1 [K03083; EC 2.7.11.26]
  CTNNB1 (115619830): catenin beta-1 [K02105]
  TCF7 (115615905): transcription factor 7 isoform X1 [K02620]
  TCF7L1 (115618453): transcription factor 7-like 1 [K04490]
  TCF7L2 (115607965): transcription factor 7-like 2 isoform X1 [K04491]
  LEF1 (115610292): lymphoid enhancer-binding factor 1 isoform X1 [K04492]
  KITLG (115605558): kit ligand isoform X1 [K05461]
  KIT (115610740): mast/stem cell growth factor receptor Kit [K05091; EC 2.7.10.1]
  HRAS (115607639): GTPase HRas [K02833]
  NRAS (115602282): GTPase NRas [K07828]
  RAF1 (115614046): RAF proto-oncogene serine/threonine-protein kinase isoform X1 [K04366; EC 2.7.11.1]
  MAP2K1 (115612648): dual specificity mitogen-activated protein kinase kinase 1 [K04368; EC 2.7.12.2]
  MAP2K2 (115618167): dual specificity mitogen-activated protein kinase kinase 2 [K04369; EC 2.7.12.2]
  MAPK1 (115614282): mitogen-activated protein kinase 1 [K04371; EC 2.7.11.24]
  TYR (115603879): tyrosinase [K00505; EC 1.14.18.1]
  TYRP1 (115601077): 5,6-dihydroxyindole-2-carboxylic acid oxidase [K00506; EC 1.14.18.-]
  DCT (115603827): L-dopachrome tautomerase [K01827; EC 5.3.3.12]
  EDN1 (115608232): endothelin-1 [K16366]
  115612709: endothelin receptor type B-like isoform X1 [K04198]
  EDNRB (115604186): endothelin receptor type B [K04198]
  115605163: guanine nucleotide-binding protein G(i) subunit alpha-1 [K04630]
  GNAI3 (115602188): guanine nucleotide-binding protein G(i) subunit alpha [K04630]
  GNAI2 (115614141): guanine nucleotide-binding protein G(i) subunit alpha-2 [K04630]
  PLCB2 (115606933): 1-phosphatidylinositol 4,5-bisphosphate phosphodiesterase beta-2 isoform X1 [K05858; EC 3.1.4.11]
  PLCB4 (115609999): 1-phosphatidylinositol 4,5-bisphosphate phosphodiesterase beta-4 isoform X1 [K05858; EC 3.1.4.11]
  PLCB1 (115610001): 1-phosphatidylinositol 4,5-bisphosphate phosphodiesterase beta-1 isoform X1 [K05858; EC 3.1.4.11]
  115605423: calmodulin, striated muscle [K02183]
  CALML4 (115612722): calmodulin-like protein 4 isoform X1 [K02183]
  CALM1 (115607428): calmodulin-1 [K02183]
  CALM2 (115613433): LOW QUALITY PROTEIN: calmodulin-2 [K02183]
  CAMK2D (115605492): calcium/calmodulin-dependent protein kinase type II subunit delta isoform X1 [K04515; EC 2.7.11.17]
  CAMK2B (115618510): calcium/calmodulin-dependent protein kinase type II subunit beta isoform X1 [K04515; EC 2.7.11.17]
  CAMK2G (115609132): calcium/calmodulin-dependent protein kinase type II subunit gamma isoform X1 [K04515; EC 2.7.11.17]
  CAMK2A (115615443): calcium/calmodulin-dependent protein kinase type II subunit alpha isoform X1 [K04515; EC 2.7.11.17]
  PRKCA (115616723): protein kinase C alpha type [K02677; EC 2.7.11.13]
  PRKCB (115606584): protein kinase C beta type isoform X1 [K19662; EC 2.7.11.13]
  PRKCG (115602904): LOW QUALITY PROTEIN: protein kinase C gamma type [K19663; EC 2.7.11.13]

## Compounds on the reference map, across all species
Calcium cation; L-Tyrosine; Diacylglycerol; 3',5'-Cyclic AMP; D-myo-Inositol 1,4,5-trisphosphate; Melanin

## Related pathways
  Tyrosine metabolism; MAPK signaling pathway; Wnt signaling pathway
